Tetrahydrofolate biosynthesis in Nicotiana tabacum

Class: Cofactor biosynthesis. Proteins placed by automatic annotation (unreviewed entries).

Sub-pathway: 2-amino-4-hydroxy-6-hydroxymethyl-7,8-dihydropteridine diphosphate from 7,8-dihydroneopterin triphosphate
Step 3 of 4: dihydroneopterin aldolase (EC 4.1.2.25). Genes: A0A097BTX2, LOC107763556 (A0A1S3XCH2), LOC107831961 (A0A1S4DP80)
  7,8-dihydroneopterin = 6-hydroxymethyl-7,8-dihydropterin + glycolaldehyde [RHEA:10540]

Sub-pathway: 4-aminobenzoate from chorismate
Step 1 of 2: aminodeoxychorismate synthase (EC 2.6.1.85). Genes: LOC107830694 (A0A1S4DK89)
  chorismate + L-glutamine = 4-amino-4-deoxychorismate + L-glutamate [RHEA:11672]

Sub-pathway: 7,8-dihydrofolate from 2-amino-4-hydroxy-6-hydroxymethyl-7,8-dihydropteridine diphosphate and 4-aminobenzoate
Step 1 of 2: dihydropteroate synthase (EC 2.5.1.15); 2-amino-4-hydroxy-6-hydroxymethyldihydropteridine diphosphokinase (EC 2.7.6.3). Genes: LOC107768956 (A0A1S3XUS2), LOC107807730 (A0A1S4BFI8)
  (7,8-dihydropterin-6-yl)methyl diphosphate + 4-aminobenzoate = 7,8-dihydropteroate + diphosphate [RHEA:19949]
  6-hydroxymethyl-7,8-dihydropterin + ATP = (7,8-dihydropterin-6-yl)methyl diphosphate + AMP + H(+) [RHEA:11412]

Sub-pathway: 5,6,7,8-tetrahydrofolate from 7,8-dihydrofolate
Step 1 of 1: dihydrofolate reductase (EC 1.5.1.3); thymidylate synthase (EC 2.1.1.45). Genes: LOC107792811 (A0A1S4A1Q9), LOC107794251 (A0A1S4A6M3)
  (6S)-5,6,7,8-tetrahydrofolate + NADP(+) = 7,8-dihydrofolate + NADPH + H(+) [RHEA:15009]
  dUMP + (6R)-5,10-methylene-5,6,7,8-tetrahydrofolate = 7,8-dihydrofolate + dTMP [RHEA:12104]

Not placed at a step:
Other members. Genes: LOC107807730 (A0A1S4BFJ9), LOC107831961 (A0A1S4DPA6)
